Organism: Mycobacterium novum. Proteins placed by automatic annotation (unreviewed entries).

Member: cytochrome-c oxidase (EC 7.1.1.9). Genes: ctaD_1 (MNVM_06630, A0A7I7JKR3), ctaD_2 (MNVM_32760, A0A7I7JQM2)
  4 Fe(II)-[cytochrome c] + O2 + 8 H(+)(in) = 4 Fe(III)-[cytochrome c] + 2 H2O + 4 H(+)(out) [RHEA:11436]

Pathway: oxidative phosphorylation (energy metabolism) in Mycobacterium novum.
